Tricarboxylic acid cycle in Levilactobacillus suantsaii

Class: Carbohydrate metabolism. Proteins placed by automatic annotation (unreviewed entries).

Sub-pathway: (S)-malate from fumarate
Step 1 of 1: fumarate hydratase (EC 4.2.1.2). Genes: fumC (DXH47_06615, A0A4Q0VIY0)
  (S)-malate = fumarate + H2O [RHEA:12460]
